Organism: Arabidopsis thaliana
Source: PlantRegMap
Method: promoter scan with the factor's binding motif, no further support

Genes with the motif in their promoter (181):
UMAMIT38, AT4G08878, AT4G25150, AT2G30530, AT3G11591, AT5G52950, PRA1.B4, RABG3c, GGT1, MCC1, APR1, AT2G23690, AT1G52460, AT1G34070, AT3G48710, AT5G47210, AT5G06890, SUVH6, AT5G07770, NHX1, UK/UPRT1, AT1G64470, AT3G56130, UNG, AT5G47928,
CPK27, AT3G53840, AT1G51610, AT1G66553, UBP8, AT5G22480, AT5G48775, AT1G12340, PGM2, AT1G61410, AT5G62150, TRM34, AT1G16445, AT2G21260, MIR826a, CPK21, AT2G40500, ZIM, AT1G79060, AT5G38180, AT2G33250, Phox3, XID, NGA3, AT5G09570,
CYP71B4, AT1G15120, AT5G12100, DGK5, AT4G29970, AT1G74453, CAN, TRP1, AT3G49744, AT1G74456, RLP50, RLP40, SIZ1, NP2, AT3G18310, AT3G10200, AT3G09890, SCL14, NDPK1, AT1G19200, ATM1, VAM3, HAG1, PYM, AT4G39630,
AT4G24265, MET1, AT5G23850, RTFL12, NTMC2T5.2, AT2G24696, AT5G52960, AT4G39020, PUP14, AT5G45640, AT1G12290, AT2G28450, RTM1, AT5G37420, PPC3, IWS1, AOS, AT3G33187, AT2G04305, AT5G24890, AT1G50691, AT4G37225, WRKY30, AT1G57720, EMB2804,
PRXCB, INDH, HMA2, FACE2, AT5G17340, AT2G17660, AT1G62301, RR22, RR12, AT5G28300, CAT6, AT2G34810, AT3G46875, AT4G08869, UGT76D1, AT1G78150, AT5G44330, AT3G23170, AT4G28430, AT2G33585, AFP1, RWA3, CSDP1, AT5G63040, AT3G56160,
AT5G20885, AT3G10210, AT2G29810, AT3G49551, AT1G07940, AT2G21185, AT2G32470, FUS9, AT5G41550, SCRL3, TPX2, AT1G61415, AT1G78720, AT1G32360, ERF15, AT2G23171, AT3G46390, BBX29, AT3G05725, BGAL4, AT1G14220, AT3G04760, AT4G20930, GATL6, AT1G34041,
AT1G55700, AT4G17483, AT5G56730, EXPA2, AT5G40320, AT5G55855, TDP1, AT3G60176, AT1G73325, AT4G13955, AT1G60370, AT2G28460, AT5G50270, SUT2, AT1G19373, AT1G70640, TBL11, AT3G17410, ALDH11A3, RBL3, AT1G54880, ARF17, NPQ6, AT2G15690, RPP4,
AT3G43990, AT5G66790, AT2G18670, PAP25, AT3G10195, AT4G36945

Regulon: PHL1 targets
Transcription factor gene: AT5G29000
Family: G2-like
Product: Homeodomain-like superfamily protein
